glysoja_019364 targets
Glycine soja, PlantRegMap

Method: promoter scan with the factor's binding motif, no further support

Genes with the motif in their promoter (540):
glysoja_000277 glysoja_000278 glysoja_000310 glysoja_000469 glysoja_000573 glysoja_000737 glysoja_000751 glysoja_000818 glysoja_000831 glysoja_001077 glysoja_001120 glysoja_001374 glysoja_001478 glysoja_001610 glysoja_001682 glysoja_001834 glysoja_001912 glysoja_001927 glysoja_001989 glysoja_002074 glysoja_002094 glysoja_002147 glysoja_002383 glysoja_002445 glysoja_002466
glysoja_002499 glysoja_002617 glysoja_002647 glysoja_002928 glysoja_002994 glysoja_003071 glysoja_003155 glysoja_003214 glysoja_003253 glysoja_003325 glysoja_003386 glysoja_003401 glysoja_003550 glysoja_003649 glysoja_003786 glysoja_003881 glysoja_003925 glysoja_003945 glysoja_004401 glysoja_004461 glysoja_004478 glysoja_004527 glysoja_004538 glysoja_004755 glysoja_004816
glysoja_004841 glysoja_004996 glysoja_005054 glysoja_005211 glysoja_005223 glysoja_005270 glysoja_005420 glysoja_005429 glysoja_005572 glysoja_005573 glysoja_005705 glysoja_005785 glysoja_005881 glysoja_005912 glysoja_005985 glysoja_006000 glysoja_006109 glysoja_006144 glysoja_006450 glysoja_006478 glysoja_006538 glysoja_006759 glysoja_006775 glysoja_006855 glysoja_006867
glysoja_006973 glysoja_007001 glysoja_007035 glysoja_007140 glysoja_007262 glysoja_007319 glysoja_007361 glysoja_007523 glysoja_007547 glysoja_007628 glysoja_007799 glysoja_007973 glysoja_008001 glysoja_008409 glysoja_008483 glysoja_008585 glysoja_008739 glysoja_008749 glysoja_008848 glysoja_008893 glysoja_008900 glysoja_008911 glysoja_008968 glysoja_008981 glysoja_009066
glysoja_009201 glysoja_009274 glysoja_009388 glysoja_009391 glysoja_009617 glysoja_009769 glysoja_009872 glysoja_009923 glysoja_009974 glysoja_010020 glysoja_010106 glysoja_010129 glysoja_010464 glysoja_010648 glysoja_010809 glysoja_010878 glysoja_011206 glysoja_011381 glysoja_011562 glysoja_011626 glysoja_011637 glysoja_011732 glysoja_011837 glysoja_012041 glysoja_012086
glysoja_012114 glysoja_012166 glysoja_012172 glysoja_012275 glysoja_012340 glysoja_012830 glysoja_012843 glysoja_012958 glysoja_013071 glysoja_013263 glysoja_013278 glysoja_013309 glysoja_013395 glysoja_013427 glysoja_013486 glysoja_013490 glysoja_013570 glysoja_013769 glysoja_013801 glysoja_013883 glysoja_013909 glysoja_013999 glysoja_014097 glysoja_014282 glysoja_014341
glysoja_014443 glysoja_014457 glysoja_014873 glysoja_014914 glysoja_014993 glysoja_015149 glysoja_015159 glysoja_015301 glysoja_015324 glysoja_015330 glysoja_015342 glysoja_015369 glysoja_015399 glysoja_015589 glysoja_015757 glysoja_015847 glysoja_015965 glysoja_016078 glysoja_016212 glysoja_016221 glysoja_016392 glysoja_016421 glysoja_016428 glysoja_016534 glysoja_016544
glysoja_016563 glysoja_017100 glysoja_017282 glysoja_017373 glysoja_017733 glysoja_017918 glysoja_017940 glysoja_018030 glysoja_018142 glysoja_018195 glysoja_018241 glysoja_018245 glysoja_018336 glysoja_018407 glysoja_018490 glysoja_018597 glysoja_018623 glysoja_018812 glysoja_018895 glysoja_018902 glysoja_019077 glysoja_019251 glysoja_019281 glysoja_019282 glysoja_019353
glysoja_019621 glysoja_019765 glysoja_019796 glysoja_019830 glysoja_019838 glysoja_019852 glysoja_019877 glysoja_019958 glysoja_020062 glysoja_020064 glysoja_020099 glysoja_020195 glysoja_020261 glysoja_020325 glysoja_020746 glysoja_020818 glysoja_020827 glysoja_020854 glysoja_020939 glysoja_020953 glysoja_021050 glysoja_021078 glysoja_021217 glysoja_021275 glysoja_021329
glysoja_021431 glysoja_021570 glysoja_021676 glysoja_021811 glysoja_022002 glysoja_022003 glysoja_022159 glysoja_022444 glysoja_022651 glysoja_022842 glysoja_022859 glysoja_022915 glysoja_023005 glysoja_023245 glysoja_023443 glysoja_023590 glysoja_023668 glysoja_023687 glysoja_023820 glysoja_023865 glysoja_023897 glysoja_023899 glysoja_024053 glysoja_024109 glysoja_024124
glysoja_024240 glysoja_024242 glysoja_024243 glysoja_024747 glysoja_024773 glysoja_024817 glysoja_024840 glysoja_024854 glysoja_024990 glysoja_025114 glysoja_025158 glysoja_025159 glysoja_025217 glysoja_025459 glysoja_025517 glysoja_025546 glysoja_025568 glysoja_025644 glysoja_025689 glysoja_025935 glysoja_025940 glysoja_025967 glysoja_025968 glysoja_026141 glysoja_026151
glysoja_026158 glysoja_026208 glysoja_026420 glysoja_026458 glysoja_026606 glysoja_026706 glysoja_026732 glysoja_026755 glysoja_026789 glysoja_026835 glysoja_026987 glysoja_027112 glysoja_027325 glysoja_027523 glysoja_027620 glysoja_027652 glysoja_027784 glysoja_028003 glysoja_028104 glysoja_028438 glysoja_028514 glysoja_028534 glysoja_028535 glysoja_028640 glysoja_028690
glysoja_028809 glysoja_028874 glysoja_028935 glysoja_028952 glysoja_029069 glysoja_029188 glysoja_029271 glysoja_029414 glysoja_029503 glysoja_029729 glysoja_029789 glysoja_029833 glysoja_029869 glysoja_029885 glysoja_029909 glysoja_029965 glysoja_029979 glysoja_030177 glysoja_030321 glysoja_030372 glysoja_030412 glysoja_030620 glysoja_030631 glysoja_030645 glysoja_030647
glysoja_030655 glysoja_031161 glysoja_031251 glysoja_031270 glysoja_031284 glysoja_031341 glysoja_031434 glysoja_031472 glysoja_031596 glysoja_031604 glysoja_031617 glysoja_031635 glysoja_031776 glysoja_032151 glysoja_032177 glysoja_032322 glysoja_032452 glysoja_032548 glysoja_032769 glysoja_032771 glysoja_032958 glysoja_032976 glysoja_033009 glysoja_033070 glysoja_033095
glysoja_033225 glysoja_033322 glysoja_033337 glysoja_033341 glysoja_033447 glysoja_033510 glysoja_033593 glysoja_033610 glysoja_033697 glysoja_033755 glysoja_033836 glysoja_033860 glysoja_034034 glysoja_034236 glysoja_034419 glysoja_034547 glysoja_034604 glysoja_034882 glysoja_035030 glysoja_035126 glysoja_035142 glysoja_035168 glysoja_035217 glysoja_035423 glysoja_035428
glysoja_035430 glysoja_035564 glysoja_035603 glysoja_035610 glysoja_035614 glysoja_035684 glysoja_035705 glysoja_035775 glysoja_035815 glysoja_035886 glysoja_036004 glysoja_036121 glysoja_036522 glysoja_036779 glysoja_036891 glysoja_036949 glysoja_037263 glysoja_037276 glysoja_037360 glysoja_037363 glysoja_037437 glysoja_037499 glysoja_037544 glysoja_037590 glysoja_037648
glysoja_037747 glysoja_037797 glysoja_037849 glysoja_037892 glysoja_037900 glysoja_037972 glysoja_038016 glysoja_038122 glysoja_038260 glysoja_038286 glysoja_038292 glysoja_038331 glysoja_038388 glysoja_038524 glysoja_038592 glysoja_038641 glysoja_038649 glysoja_038799 glysoja_038833 glysoja_038933 glysoja_038947 glysoja_038996 glysoja_039062 glysoja_039182 glysoja_039260
glysoja_039296 glysoja_039298 glysoja_039326 glysoja_039337 glysoja_039422 glysoja_039425 glysoja_039426 glysoja_039499 glysoja_039529 glysoja_039576 glysoja_039701 glysoja_039778 glysoja_039855 glysoja_039886 glysoja_039959 glysoja_040035 glysoja_040039 glysoja_040051 glysoja_040164 glysoja_040314 glysoja_040339 glysoja_040708 glysoja_040753 glysoja_040973 glysoja_041037
glysoja_041050 glysoja_041129 glysoja_041478 glysoja_041483 glysoja_041763 glysoja_041768 glysoja_041865 glysoja_041906 glysoja_041987 glysoja_042027 glysoja_042083 glysoja_042092 glysoja_042234 glysoja_042291 glysoja_042335 glysoja_042367 glysoja_042557 glysoja_042685 glysoja_042707 glysoja_043237 glysoja_043291 glysoja_043335 glysoja_043761 glysoja_043938 glysoja_043994
glysoja_044168 glysoja_044274 glysoja_044574 glysoja_044595 glysoja_044627 glysoja_044636 glysoja_044704 glysoja_044939 glysoja_044974 glysoja_045032 glysoja_045105 glysoja_045151 glysoja_045188 glysoja_045735 glysoja_045825 glysoja_045914 glysoja_046019 glysoja_046031 glysoja_046217 glysoja_046348 glysoja_046363 glysoja_046401 glysoja_046460 glysoja_046464 glysoja_046525
glysoja_046546 glysoja_046818 glysoja_046849 glysoja_046875 glysoja_046935 glysoja_046952 glysoja_046969 glysoja_046980 glysoja_047025 glysoja_047074 glysoja_047157 glysoja_047479 glysoja_047975 glysoja_048046 glysoja_048327 glysoja_048439 glysoja_048442 glysoja_048615 glysoja_048688 glysoja_048700 glysoja_048805 glysoja_048928 glysoja_048976 glysoja_049010 glysoja_049136
glysoja_049379 glysoja_049383 glysoja_049417 glysoja_049483 glysoja_049537 glysoja_049619 glysoja_049659 glysoja_049751 glysoja_049788 glysoja_049853 glysoja_050006 glysoja_050140 glysoja_050161 glysoja_050310 glysoja_050372
